photosynthetic 3-hydroxybutanoate biosynthesis (engineered) in Heterosigma akashiwo
Subsystem of 16bestgem Heterosigma akashiwo, a genome-scale metabolic model of Heterosigma akashiwo. It holds 4 reactions and 31 genes.

reaction | equation | compartment | EC | gene rule | PMID
2PGADEHYDRAT-RXN: 2-Phospho-D-glycerate hydro-lyase | 2-phospho-D-glycerate <-> phosphoenolpyruvate + H2O | cytosol | - | (H_akashiwo_Contig631_10_1 and H_akashiwo_Contig569_16_1) or (H_akashiwo_Contig18_70_1) or (H_akashiwo_Contig631_10_1 and H_akashiwo_Contig569_16_1 and H_akashiwo_Contig755_15_1) or (H_akashiwo_Contig792_3_1) or (H_akashiwo_Contig53_22_1) | -
PEPDEPHOS-RXN: ATP:pyruvate O2-phosphotransferase | H+ + phosphoenolpyruvate + ADP -> pyruvate + ATP | cytosol | - | (H_akashiwo_Contig71_27_1) or (H_akashiwo_Contig694_24_1) or (H_akashiwo_Contig61_38_1) or (H_akashiwo_Contig900_10_1) | -
PYRUVDEH-RXN: pyruvate dehydrogenase (NAD+) | pyruvate + NAD+ + coenzyme A -> acetyl-CoA + CO2 + NADH | cytosol | - | (H_akashiwo_Contig1755_4_1) or (H_akashiwo_Contig926_4_1) or (H_akashiwo_Contig346_9_2) or (H_akashiwo_Contig973_3_1 and H_akashiwo_Contig1246_3_1) or (H_akashiwo_Contig769_10_1) | -
3PGAREARR-RXN: phosphoglycerate mutase | 2-phospho-D-glycerate <-> 3-phospho-D-glycerate | cytosol | - | (H_akashiwo_Contig244_6_1) or (H_akashiwo_Contig732_4_1 and H_akashiwo_Contig2_3_2 and H_akashiwo_Contig9_42_1) or (H_akashiwo_Contig466_17_1 and H_akashiwo_Contig206_12_1 and H_akashiwo_Contig18_72_1) or (H_akashiwo_Contig2_192_1) or (H_akashiwo_Contig305_1_1 and H_akashiwo_Contig305_2_1) or (H_akashiwo_Contig2062_4_1 and H_akashiwo_Contig1629_12_1 and H_akashiwo_Contig1629_13_1 and H_akashiwo_Contig2_192_1) or (H_akashiwo_Contig1873_3_1) or (H_akashiwo_Contig406_8_1) | -

Genes: H_akashiwo_Contig631_10_1, H_akashiwo_Contig569_16_1, H_akashiwo_Contig18_70_1, H_akashiwo_Contig755_15_1, H_akashiwo_Contig792_3_1, H_akashiwo_Contig53_22_1, H_akashiwo_Contig244_6_1, H_akashiwo_Contig732_4_1, H_akashiwo_Contig2_3_2, H_akashiwo_Contig9_42_1, H_akashiwo_Contig466_17_1, H_akashiwo_Contig206_12_1, H_akashiwo_Contig18_72_1, H_akashiwo_Contig2_192_1, H_akashiwo_Contig305_1_1, H_akashiwo_Contig305_2_1, H_akashiwo_Contig2062_4_1, H_akashiwo_Contig1629_12_1, H_akashiwo_Contig1629_13_1, H_akashiwo_Contig1873_3_1, H_akashiwo_Contig406_8_1, H_akashiwo_Contig71_27_1, H_akashiwo_Contig694_24_1, H_akashiwo_Contig61_38_1, H_akashiwo_Contig900_10_1, H_akashiwo_Contig1755_4_1, H_akashiwo_Contig926_4_1, H_akashiwo_Contig346_9_2, H_akashiwo_Contig973_3_1, H_akashiwo_Contig1246_3_1, H_akashiwo_Contig769_10_1